DNA replication in Beutenbergia cavernae DSM 12333

Class: Genetic information processing. Proteins placed by automatic annotation (unreviewed entries).

Member: ribonucleoside-diphosphate reductase (EC 1.17.4.1). Genes: Bcav_0097 (C5BUY8), Bcav_0099 (C5BUZ0)
  a 2'-deoxyribonucleoside 5'-diphosphate + [thioredoxin]-disulfide + H2O = a ribonucleoside 5'-diphosphate + [thioredoxin]-dithiol [RHEA:23252]
